EMBL GEMs Clostridium algidicarnis B3: Transport, Outer Membrane Porin
Organism: Clostridium algidicarnis B3
53 reactions and 2 genes.
The model file names no subsystems; reactions are grouped by the subsystem or pathway that their identifiers have in BiGG, VMH, KEGG or MetaCyc, so a group may be only a fragment of its pathway.

1. 23cAMP transport via diffusion (extracellular to periplasm) (23CAMPtex)
   2',3'-Cyclic AMP [extracellular space] ⇌ 2',3'-Cyclic AMP [periplasm]

2. 23cCMP transport via diffusion (extracellular to periplasm) (23CCMPtex)
   2',3'-Cyclic CMP [extracellular space] ⇌ 2',3'-Cyclic CMP [periplasm]

3. 23cGMP transport via diffusion (extracellular to periplasm) (23CGMPtex)
   2',3'-Cyclic GMP [extracellular space] ⇌ 2',3'-Cyclic GMP [periplasm]

4. 23cUMP transport via diffusion (extracellular to periplasm) (23CUMPtex)
   2',3'-Cyclic UMP [extracellular space] ⇌ 2',3'-Cyclic UMP [periplasm]

5. LalaDgluMdap (tripeptide) transport via diffusion (extracellular to periplasm) (3PEPTtex)
   L-alanine-D-glutamate-meso-2,6-diaminoheptanedioate [extracellular space] ⇌ L-alanine-D-glutamate-meso-2,6-diaminoheptanedioate [periplasm]

6. Acetate transport via diffusion (extracellular to periplasm) (ACtex)
   Acetate [extracellular space] ⇌ Acetate [periplasm]
   Genes: BV55_RS0114160 [WP_029453465_1]

7. Adenine transport via diffusion (extracellular to periplasm) (ADEtex)
   Adenine [extracellular space] ⇌ Adenine [periplasm]

8. Agmatine transport via diffusion (extracellular to periplasm) (AGMtex)
   Agmatine [extracellular space] ⇌ Agmatine [periplasm]

9. GlcNAc-anhMurNAc transport via diffusion (extracellular to periplasm) (ANHGMtex)
   N-Acetyl-D-glucosamine(anhydrous)N-Acetylmuramic acid [extracellular space] ⇌ N-Acetyl-D-glucosamine(anhydrous)N-Acetylmuramic acid [periplasm]

10. L-arginine transport via diffusion (extracellular to periplasm) (ARGtex)
   L-Arginine [extracellular space] ⇌ L-Arginine [periplasm]

11. L-aspartate transport via diffusion (extracellular to periplasm) (ASPtex)
   L-Aspartate [extracellular space] ⇌ L-Aspartate [periplasm]

12. Butyrate transport via diffusion (extracellular to periplasm) (BUTtex)
   Butyrate (n-C4:0) [extracellular space] ⇌ Butyrate (n-C4:0) [periplasm]
   Genes: BV55_RS0114160 [WP_029453465_1]

13. Calcium (Ca+2) transport via diffusion (extracellular to periplasm) (CA2tex), EC 3.6.3.8
   Calcium [extracellular space] ⇌ Calcium [periplasm]
   Genes: BV55_RS0114160 [WP_029453465_1]

14. Cadmium (Cd+2) transport via diffusion (extracellular to periplasm) (CD2tex)
   Cadmium [extracellular space] ⇌ Cadmium [periplasm]
   Genes: BV55_RS0114160 [WP_029453465_1]

15. Choline transport via diffusion (extracellular to periplasm) (CHLtex)
   Choline [extracellular space] ⇌ Choline [periplasm]

16. Chloride (Cl-1) transport via diffusion (extracellular to periplasm) (CLtex)
   Chloride [extracellular space] ⇌ Chloride [periplasm]
   Genes: BV55_RS0114160 [WP_029453465_1]

17. CO2 transport via diffusion (extracellular to periplasm) (CO2tex)
   CO2 [extracellular space] ⇌ CO2 [periplasm]
   Genes: BV55_RS0114160 [WP_029453465_1]

18. Cobalt (Co+2) transport via diffusion (extracellular to periplasm) (COBALT2tex)
   Co2+ [extracellular space] ⇌ Co2+ [periplasm]
   Genes: BV55_RS0114160 [WP_029453465_1]

19. L-carnitine transport via diffusion (extracellular to periplasm) (CRNtex)
   L-Carnitine [extracellular space] ⇌ L-Carnitine [periplasm]

20. Copper (Cu+2) transport via diffusion (extracellular to periplasm) (CU2tex)
   Cu2+ [extracellular space] ⇌ Cu2+ [periplasm]
   Genes: BV55_RS0114160 [WP_029453465_1]

21. D-arabinose transport via diffusion (extracellular to periplasm) (DARBtex)
   D Arabinose [extracellular space] ⇌ D Arabinose [periplasm]
   Genes: BV55_RS0106780 [WP_029452068_1]

22. Ethanol transport via diffusion (extracellular to periplasm) (ETOHtex)
   Ethanol [extracellular space] ⇌ Ethanol [periplasm]
   Genes: BV55_RS0114160 [WP_029453465_1]

23. Iron (II) transport via diffusion (extracellular to periplasm) (FE2tex)
   Fe2+ [extracellular space] ⇌ Fe2+ [periplasm]
   Genes: BV55_RS0114160 [WP_029453465_1]

24. Iron (III) transport via diffusion (extracellular to periplasm) (FE3tex)
   Fe3+ [extracellular space] ⇌ Fe3+ [periplasm]
   Genes: BV55_RS0114160 [WP_029453465_1]

25. Formate transport via diffusion (extracellular to periplasm) (FORtex)
   Formate [extracellular space] ⇌ Formate [periplasm]
   Genes: BV55_RS0114160 [WP_029453465_1]

26. Fumarate transport via diffusion (extracellular to periplasm) (FUMtex)
   Fumarate [extracellular space] ⇌ Fumarate [periplasm]

27. D-glucuronat transport via diffusion (extracellular to periplasm) (GLCURtex)
   D-Glucuronate [extracellular space] ⇌ D-Glucuronate [periplasm]
   Genes: BV55_RS0114160 [WP_029453465_1]

28. Glycerol transport via diffusion (extracellular to periplasm) (GLYCtex)
   Glycerol [extracellular space] ⇌ Glycerol [periplasm]
   Genes: BV55_RS0114160 [WP_029453465_1]

29. Guanosine transport via diffusion (extracellular to periplasm) (GSNtex)
   Guanosine [extracellular space] ⇌ Guanosine [periplasm]

30. H2O transport via diffusion (extracellular to periplasm) (H2Otex)
   H2O [extracellular space] ⇌ H2O [periplasm]
   Genes: BV55_RS0114160 [WP_029453465_1] (can also be spontaneous)

31. Hydrogen transport via diffusion (extracellular to periplasm) (H2tex)
   H2 [extracellular space] ⇌ H2 [periplasm]
   Genes: BV55_RS0114160 [WP_029453465_1]

32. L-histidine transport via diffusion (extracellular to periplasm) (HIStex)
   L-Histidine [extracellular space] ⇌ L-Histidine [periplasm]

33. Proton transport via diffusion (extracellular to periplasm) (Htex)
   H+ [extracellular space] ⇌ H+ [periplasm]
   Genes: BV55_RS0114160 [WP_029453465_1]

34. Hypoxanthine transport via diffusion (extracellular to periplasm) (HYXNtex)
   Hypoxanthine [extracellular space] ⇌ Hypoxanthine [periplasm]
   Genes: BV55_RS0114160 [WP_029453465_1]

35. L-isoleucine transport via diffusion (extracellular to periplasm) (ILEtex)
   L-Isoleucine [extracellular space] ⇌ L-Isoleucine [periplasm]
   Genes: BV55_RS0114160 [WP_029453465_1]

36. Inositol transport via diffusion (extracellular to periplasm) (INSTtex)
   Myo-Inositol [extracellular space] ⇌ Myo-Inositol [periplasm]

37. L-leucine transport via diffusion (extracellular to periplasm) (LEUtex)
   L-Leucine [extracellular space] ⇌ L-Leucine [periplasm]
   Genes: BV55_RS0114160 [WP_029453465_1]

38. L-lysine transport via diffusion (extracellular to periplasm) (LYStex)
   L-Lysine [extracellular space] ⇌ L-Lysine [periplasm]
   Genes: BV55_RS0114160 [WP_029453465_1]

39. Methanol transport via diffusion (extracellular to periplasm) (MEOHtex)
   Methanol [extracellular space] ⇌ Methanol [periplasm]
   Genes: BV55_RS0114160 [WP_029453465_1]

40. Magnesium (Mg+2) transport via diffusion (extracellular to periplasm) (MG2tex)
   Magnesium [extracellular space] ⇌ Magnesium [periplasm]
   Genes: BV55_RS0114160 [WP_029453465_1]

41. Manganese (Mn+2) transport via diffusion (extracellular to periplasm) (MNtex)
   Mn2+ [extracellular space] ⇌ Mn2+ [periplasm]
   Genes: BV55_RS0114160 [WP_029453465_1]

42. Sodium transport via diffusion (extracellular to periplasm) (NAtex)
   Sodium [extracellular space] ⇌ Sodium [periplasm]
   Genes: BV55_RS0114160 [WP_029453465_1]

43. Ammonia transport via diffusion (extracellular to periplasm) (NH4tex)
   Ammonium [extracellular space] ⇌ Ammonium [periplasm]
   Genes: BV55_RS0114160 [WP_029453465_1] (can also be spontaneous)

44. Nickel transport via diffusion (extracellular to periplasm) (NI2tex)
   Nickel [extracellular space] ⇌ Nickel [periplasm]
   Genes: BV55_RS0114160 [WP_029453465_1]

45. Nitrite transport via diffusion (extracellular to periplasm) (NO2tex)
   Nitrite [extracellular space] ⇌ Nitrite [periplasm]
   Genes: BV55_RS0114160 [WP_029453465_1]

46. Nitrate transport via diffusion (extracellular to periplasm) (NO3tex)
   Nitrate [extracellular space] ⇌ Nitrate [periplasm]
   Genes: BV55_RS0114160 [WP_029453465_1]

47. Phosphate transport via diffusion (extracellular to periplasm) (PItex)
   Phosphate [extracellular space] ⇌ Phosphate [periplasm]
   Genes: BV55_RS0114160 [WP_029453465_1]

48. Propionate transport via diffusion (PPAtex)
   Propionate (n-C3:0) [extracellular space] ⇌ Propionate (n-C3:0) [periplasm]
   Genes: BV55_RS0114160 [WP_029453465_1]

49. L-proline transport via diffusion (extracellular to periplasm) (PROtex)
   L-Proline [extracellular space] ⇌ L-Proline [periplasm]

50. Pyruvate transport via diffusion (extracellular to periplasm) (PYRtex)
   Pyruvate [extracellular space] ⇌ Pyruvate [periplasm]
   Genes: BV55_RS0114160 [WP_029453465_1]

51. Sulfate transport via diffusion (extracellular to periplasm) (SO4tex)
   Sulfate [extracellular space] ⇌ Sulfate [periplasm]
   Genes: BV55_RS0114160 [WP_029453465_1]

52. L-valine transport via diffusion (extracellular to periplasm) (VALtex)
   L-Valine [extracellular space] ⇌ L-Valine [periplasm]
   Genes: BV55_RS0114160 [WP_029453465_1]

53. Zinc (Zn+2) transport via diffusion (extracellular to periplasm) (Zn2tex)
   Zinc [extracellular space] ⇌ Zinc [periplasm]
   Genes: BV55_RS0114160 [WP_029453465_1]